RNA processing > organelle machinery > post-transcriptional gene expression regulation > plastidial mRNA processing factor (SOT5)
Trochodendron aralioides, MapMan bin assignment (PLAZA 5.0)

Identifier: 16.11.5.10
Parent bin: RNA processing > organelle machinery > post-transcriptional gene expression regulation

Genes assigned to this bin (2):
- TAR624G1101
- TAR624G1304
